Organism: Morganella morganii subsp. morganii KT. Proteins placed by automatic annotation (unreviewed entries).

Sub-pathway: UMP from uridine
Step 1 of 1: uridine/cytidine kinase (EC 2.7.1.48). Genes: udk (MU9_1470, J7SKY2)
  cytidine + ATP = CMP + ADP + H(+) [RHEA:24674]
  uridine + ATP = UMP + ADP + H(+) [RHEA:16825]

Sub-pathway: uracil from uridine (phosphorylase route)
Step 1 of 1: uridine phosphorylase (EC 2.4.2.3); pyrimidine-nucleoside phosphorylase (EC 2.4.2.2). Genes: MU9_756 (J7U3M1)
  uridine + phosphate = alpha-D-ribose 1-phosphate + uracil [RHEA:24388]

Sub-pathway: UMP from uracil
Step 1 of 1: uracil phosphoribosyltransferase (EC 2.4.2.9). Genes: upp (MU9_2498, J7SL36)
  UMP + diphosphate = 5-phospho-alpha-D-ribose 1-diphosphate + uracil [RHEA:13017]

Pathway: UMP biosynthesis via salvage pathway (pyrimidine metabolism) in Morganella morganii subsp. morganii KT.
